Chlorella Ohadii GEM (fayazsoleymani/c_ohadii_GEM): phytosterol biosynthesis (plants)
Organism: Chlorella ohadii
10 reactions and 14 genes.

1. cycloeucalenol isomerase;cycloeucalenol cycloisomerase, EC 5.5.1.9
   cycloeucalenol -> obtusifoliol  (endoplasmicReticulum)
   Genes: KAI7838226.1
   KEGG R03775

2. APS reductase;adenylyl-sulfate reductase (glutathione), EC 1.8.4.9
   adenosine 5'-phosphosulfate + 2 glutathione -> glutathione disulfide + 2 H+ + AMP + sulfite  (mitochondrion)
   Genes: KAI7838033.1
   KEGG R05717

3. 3-methylcrotonyl-CoA carboxylase, EC 6.4.1.4
   3-methylcrotonyl-CoA + ATP + hydrogencarbonate -> ADP + H+ + 3-methylglutaconyl-CoA + phosphate  (mitochondrion)
   Genes: KAI7836482.1 and KAI7837604.1
   KEGG R04138

4. L-2-hydroxyglutarate dehydrogenase, EC 1.1.5.13
   (S)-2-hydroxyglutarate + ETR-Quinones -> 2-oxoglutarate + ETR-Quinols  (chloroplast)
   Genes: KAI7835529.1

5. 1-18:2-2-16:0-monogalactosyldiacylglycerol desaturase, EC 1.14.19.35
   2 Reduced-ferredoxins + 2 H+ + oxygen + 1-18:2-2-16:0-monogalactosyldiacylglycerol -> 2 Oxidized-ferredoxins + 2 H2O + 1-18:3-2-16:0-monogalactosyldiacylglycerol  (thylakoidPlastid)
   Genes: KAI7841385.1

6. propanoyl-CoA oxidase, EC 1.3.3.6
   oxygen + propanoyl-CoA -> acryloyl-CoA + hydrogen peroxide  (peroxisome)
   Genes: KAI7841971.1

7. amidase;acrylamide amidase, EC 3.5.1.4
   acrylamide + H2O -> acrylate + ammonium  (cytoplasm)
   Genes: KAI7836709.1 or KAI7839845.1 or KAI7841639.1
   KEGG R05551

8. anthocyanidin reductase, EC 1.3.1.77
   3-OH-Anthocyanidins + 2 NADH-P-OR-NOP + H+ -> CPD-10414 + 2 NAD-P-OR-NOP  (cytoplasm)
   Genes: KAI7838215.1
   KEGG R07352

9. 5-methylthioribulose-1-phosphate dehydratase, EC 4.2.1.109
   5-(methylsulfanyl)-ribulose 1-phosphate -> 5-(methylsulfanyl)-2,3-dioxopentyl 1-phosphate + H2O  (cytoplasm)
   Genes: KAI7838539.1
   KEGG R07392

10. coumaryl alcohol dehydrogenase, EC 1.1.1.195
   4-coumaraldehyde + NADPH + H+ -> 4-coumaryl alcohol + NADP+  (cytoplasm)
   Genes: KAI7835473.1 or KAI7844740.1
   KEGG R07437

Genes: KAI7838226.1, KAI7838033.1, KAI7836482.1, KAI7837604.1, KAI7835529.1, KAI7841385.1, KAI7841971.1, KAI7836709.1, KAI7839845.1, KAI7841639.1, KAI7838215.1, KAI7838539.1, KAI7835473.1, KAI7844740.1